MapMan bin: Solute transport > primary active transport > VHP PPase family
Species: Musa acuminata
Database: MapMan bin assignment (PLAZA 5.0)
Identifier: 24.1.4
Parent bin: Solute transport > primary active transport
Child terms with annotated genes: Solute transport > primary active transport > VHP PPase family > proton-translocating pyrophosphatase (VHP1) (8); Solute transport > primary active transport > VHP PPase family > proton-translocating pyrophosphatase (VHP2) (1)

Solute transport > primary active transport > VHP PPase family > proton-translocating pyrophosphatase (VHP1) (8):
Ma01_g20070, Ma02_g07140, Ma03_g12920, Ma05_g25850, Ma06_g04550, Ma06_g38350, Ma07_g22370, Ma08_g06290

Solute transport > primary active transport > VHP PPase family > proton-translocating pyrophosphatase (VHP2) (1):
Ma05_g13070
